# Peptidoglycan biosynthesis - Methyloradius palustris
KEGG pathway mpau00550
Organism: Methyloradius palustris (Prokaryotes > Bacteria > Betaproteobacteria > Methyloradius)
Projected from a reference pathway through KEGG orthologs, so not all of it need apply to this organism.
Only part of this genome's gene assignments is listed here.
Class: Metabolism > Glycan biosynthesis and metabolism

## Reactions
UDP-N-acetyl-alpha-D-glucosamine => UDP-N-acetyl-3-(1-carboxyvinyl)-D-glucosamine. Phosphoenolpyruvate + UDP-N-acetyl-alpha-D-glucosamine <=> UDP-N-acetyl-3-(1-carboxyvinyl)-D-glucosamine + Orthophosphate (R00660, EC 2.5.1.7). Catalysed by UDP-N-acetylglucosamine 1-carboxyvinyltransferase: murA (ZMTM_02420).
UDP-N-acetyl-3-(1-carboxyvinyl)-D-glucosamine => UDP-N-acetylmuramate. UDP-N-acetylmuramate + NAD+ <=> UDP-N-acetyl-3-(1-carboxyvinyl)-D-glucosamine + NADH + H+ (R03191, EC 1.3.1.98). Catalysed by UDP-N-acetylmuramate dehydrogenase: murB (ZMTM_21480).
UDP-N-acetylmuramate => UDP-N-acetylmuramoyl-L-alanine. ATP + UDP-N-acetylmuramate + L-Alanine <=> ADP + Orthophosphate + UDP-N-acetylmuramoyl-L-alanine (R03193, EC 6.3.2.8). Catalysed by UDP-N-acetylmuramate--alanine ligase: murC (ZMTM_21490).
UDP-N-acetylmuramoyl-L-alanine => UDP-N-acetylmuramoyl-L-alanyl-D-glutamate. ATP + UDP-N-acetylmuramoyl-L-alanine + D-Glutamate <=> ADP + Orthophosphate + UDP-N-acetylmuramoyl-L-alanyl-D-glutamate (R02783, EC 6.3.2.9). Catalysed by UDP-N-acetylmuramoylalanine--D-glutamate ligase: murD (ZMTM_21520).
UDP-N-acetylmuramoyl-L-alanyl-gamma-D-glutamyl-L-lysine + D-Alanyl-D-alanine => UDPMurNAc(oyl-L-Ala-D-gamma-Glu-L-Lys-D-Ala-D-Ala). ATP + UDP-N-acetylmuramoyl-L-alanyl-gamma-D-glutamyl-L-lysine + D-Alanyl-D-alanine <=> ADP + Orthophosphate + UDPMurNAc(oyl-L-Ala-D-gamma-Glu-L-Lys-D-Ala-D-Ala) (R04573, EC 6.3.2.10). Catalysed by UDP-N-acetylmuramoyl-tripeptide--D-alanyl-D-alanine ligase: murF (ZMTM_21540).
UDPMurNAc(oyl-L-Ala-D-gamma-Glu-L-Lys-D-Ala-D-Ala) + di-trans,poly-cis-Undecaprenyl phosphate => MurAc(oyl-L-Ala-D-gamma-Glu-L-Lys-D-Ala-D-Ala)-diphospho-undecaprenol. UDPMurNAc(oyl-L-Ala-D-gamma-Glu-L-Lys-D-Ala-D-Ala) + di-trans,poly-cis-Undecaprenyl phosphate <=> UMP + MurAc(oyl-L-Ala-D-gamma-Glu-L-Lys-D-Ala-D-Ala)-diphospho-undecaprenol (R05629, EC 2.7.8.13). Catalysed by phospho-N-acetylmuramoyl-pentapeptide-transferase: murX (ZMTM_21530).
MurAc(oyl-L-Ala-D-gamma-Glu-L-Lys-D-Ala-D-Ala)-diphospho-undecaprenol => Undecaprenyl-diphospho-N-acetylmuramoyl-(N-acetylglucosamine)-L-alanyl-gamma-D-glutamyl-L-lysyl-D-alanyl-D-alanine. MurAc(oyl-L-Ala-D-gamma-Glu-L-Lys-D-Ala-D-Ala)-diphospho-undecaprenol + UDP-N-acetyl-alpha-D-glucosamine <=> Undecaprenyl-diphospho-N-acetylmuramoyl-(N-acetylglucosamine)-L-alanyl-gamma-D-glutamyl-L-lysyl-D-alanyl-D-alanine + UDP (R05662, EC 2.4.1.227). Catalysed by UDP-N-acetylglucosamine--N-acetylmuramyl-(pentapeptide) pyrophosphoryl-undecaprenol N-acetylglucosamine transferase: murG (ZMTM_21500).
UDP-N-acetylmuramoyl-L-alanyl-D-glutamate => UDP-N-acetylmuramoyl-L-alanyl-gamma-D-glutamyl-meso-2,6-diaminopimelate. ATP + UDP-N-acetylmuramoyl-L-alanyl-D-glutamate + meso-2,6-Diaminoheptanedioate <=> ADP + Orthophosphate + UDP-N-acetylmuramoyl-L-alanyl-gamma-D-glutamyl-meso-2,6-diaminopimelate (R02788, EC 6.3.2.13). Catalysed by UDP-N-acetylmuramoyl-L-alanyl-D-glutamate--2,6-diaminopimelate ligase: murE (ZMTM_21550).
UDP-N-acetylmuramoyl-L-alanyl-gamma-D-glutamyl-meso-2,6-diaminopimelate + D-Alanyl-D-alanine => UDP-N-acetylmuramoyl-L-alanyl-D-glutamyl-6-carboxy-L-lysyl-D-alanyl-D-alanine. ATP + UDP-N-acetylmuramoyl-L-alanyl-gamma-D-glutamyl-meso-2,6-diaminopimelate + D-Alanyl-D-alanine <=> ADP + Orthophosphate + UDP-N-acetylmuramoyl-L-alanyl-D-glutamyl-6-carboxy-L-lysyl-D-alanyl-D-alanine (R04617, EC 6.3.2.10). Catalysed by UDP-N-acetylmuramoyl-tripeptide--D-alanyl-D-alanine ligase: murF.
UDP-N-acetylmuramoyl-L-alanyl-D-glutamyl-6-carboxy-L-lysyl-D-alanyl-D-alanine + di-trans,poly-cis-Undecaprenyl phosphate => Undecaprenyl-diphospho-N-acetylmuramoyl-L-alanyl-D-glutamyl-meso-2,6-diaminopimeloyl-D-alanyl-D-alanine. UDP-N-acetylmuramoyl-L-alanyl-D-glutamyl-6-carboxy-L-lysyl-D-alanyl-D-alanine + di-trans,poly-cis-Undecaprenyl phosphate <=> UMP + Undecaprenyl-diphospho-N-acetylmuramoyl-L-alanyl-D-glutamyl-meso-2,6-diaminopimeloyl-D-alanyl-D-alanine (R05630, EC 2.7.8.13). Catalysed by phospho-N-acetylmuramoyl-pentapeptide-transferase: murX.
Undecaprenyl-diphospho-N-acetylmuramoyl-L-alanyl-D-glutamyl-meso-2,6-diaminopimeloyl-D-alanyl-D-alanine => Undecaprenyl-diphospho-N-acetylmuramoyl-(N-acetylglucosamine)-L-alanyl-D-glutamyl-meso-2,6-diaminopimeloyl-D-alanyl-D-alanine. Undecaprenyl-diphospho-N-acetylmuramoyl-L-alanyl-D-glutamyl-meso-2,6-diaminopimeloyl-D-alanyl-D-alanine + UDP-N-acetyl-alpha-D-glucosamine <=> Undecaprenyl-diphospho-N-acetylmuramoyl-(N-acetylglucosamine)-L-alanyl-D-glutamyl-meso-2,6-diaminopimeloyl-D-alanyl-D-alanine + UDP (R05032, EC 2.4.1.227). Catalysed by UDP-N-acetylglucosamine--N-acetylmuramyl-(pentapeptide) pyrophosphoryl-undecaprenol N-acetylglucosamine transferase: murG.
UDP-N-acetyl-3-(1-carboxyvinyl)-D-glucosamine => UDP-N-acetylmuramate. UDP-N-acetylmuramate + NADP+ <=> UDP-N-acetyl-3-(1-carboxyvinyl)-D-glucosamine + NADPH + H+ (R03192, EC 1.3.1.98). Catalysed by UDP-N-acetylmuramate dehydrogenase: murB.
D-Alanine <=> D-Alanyl-D-alanine. ATP + 2 D-Alanine <=> ADP + Orthophosphate + D-Alanyl-D-alanine (R01150, EC 6.3.2.4). Catalysed by D-alanine-D-alanine ligase: ddl (ZMTM_21470).
trans,trans-Farnesyl diphosphate => di-trans,poly-cis-Undecaprenyl diphosphate. trans,trans-Farnesyl diphosphate + 8 Isopentenyl diphosphate <=> di-trans,poly-cis-Undecaprenyl diphosphate + 8 Diphosphate (R06447, EC 2.5.1.31). Catalysed by undecaprenyl diphosphate synthase: uppS (ZMTM_12980).
di-trans,poly-cis-Undecaprenyl diphosphate => di-trans,poly-cis-Undecaprenyl phosphate. di-trans,poly-cis-Undecaprenyl diphosphate + H2O <=> di-trans,poly-cis-Undecaprenyl phosphate + Orthophosphate (R05627, EC 3.6.1.27). Catalysed by undecaprenyl-diphosphatase: uppP2 (ZMTM_24220); undecaprenyl-diphosphatase: ZMTM_17890.

## Other genes on the map
pbpB (ZMTM_21560): penicillin-binding protein [K03587; EC 3.4.16.4]
ftsW (ZMTM_21510): peptidoglycan glycosyltransferase [K03588; EC 2.4.99.28]
mtgA (ZMTM_23150): monofunctional biosynthetic peptidoglycan transglycosylase [K03814; EC 2.4.99.28]
ZMTM_23330: penicillin-binding protein [K05366; EC 2.4.99.28, 3.4.16.4]
pbpC (ZMTM_11300): penicillin-binding protein 1C [K05367; EC 2.4.99.28]
mrdA (ZMTM_23660): penicillin-binding protein [K05515; EC 3.4.16.4]
mrdB (ZMTM_23670): peptidoglycan glycosyltransferase [K05837; EC 2.4.99.28]
ZMTM_23690: peptidase [K07258; EC 3.4.16.4]
dacB (ZMTM_03460): peptidase [K07259; EC 3.4.16.4, 3.4.21.-]
